Pathway: Fatty acid biosynthesis - Cellulomonas fimi
KEGG pathway cfi00061
Organism: Cellulomonas fimi (Prokaryotes > Bacteria > Actinomycetota > Cellulomonas)
The steps and any description are KEGG's general ones. This genome's genes are matched to them by orthology.
Class: Metabolism > Lipid metabolism

Fatty acid biosynthesis, initiation (module M00082, partly present):
Step 1: Acetyl-CoA <=> Malonyl-CoA. ATP + Acetyl-CoA + HCO3- <=> ADP + Orthophosphate + Malonyl-CoA (R00742, EC 6.4.1.2). Catalysed by acetyl-CoA/propionyl-CoA/long-chain acyl-CoA carboxylase, biotin carboxylase, biotin carboxyl carrier protein: Celf_2846.
Step 2: Malonyl-CoA => Malonyl-[acyl-carrier protein]. Malonyl-CoA + Acyl-carrier protein <=> CoA + Malonyl-[acyl-carrier protein] (R01626, EC 2.3.1.39). Catalysed by [acyl-carrier-protein] S-malonyltransferase: Celf_2266.
Step 3: From the substrate of step 1: Acetyl-CoA => Acetyl-[acyl-carrier protein]. Reaction R01624. No gene is listed for this step.
Step 4: Acetyl-[acyl-carrier protein] + Malonyl-[acyl-carrier protein] => Acetoacetyl-[acp]. Acetyl-[acyl-carrier protein] + Malonyl-[acyl-carrier protein] <=> Acetoacetyl-[acp] + CO2 + Acyl-carrier protein (R04355, EC 2.3.1.179). Catalysed by 3-oxoacyl-[acyl-carrier-protein] synthase II: Celf_2269.
* Alternative to steps 3-4: Acetyl-CoA + Malonyl-[acyl-carrier protein] => Acetoacetyl-[acp]. Acetyl-CoA + Malonyl-[acyl-carrier protein] <=> Acetoacetyl-[acp] + CoA + CO2 (R10707, EC 2.3.1.180). Catalysed by 3-oxoacyl-[acyl-carrier-protein] synthase III: Celf_2267, Celf_3215.

Further reactions:
* Acetoacetyl-[acp] <=> (3R)-3-Hydroxybutanoyl-[acyl-carrier protein]. (3R)-3-Hydroxybutanoyl-[acyl-carrier protein] + NADP+ <=> Acetoacetyl-[acp] + NADPH + H+ (R04533, EC 1.1.1.100). Catalysed by 3-oxoacyl-[acyl-carrier protein] reductase: Celf_2627, Celf_3195, Celf_3527.
* Butyryl-[acp] + Malonyl-[acyl-carrier protein] => 3-Oxohexanoyl-[acp]. Butyryl-[acp] + Malonyl-[acyl-carrier protein] <=> 3-Oxohexanoyl-[acp] + CO2 + Acyl-carrier protein (R04952, EC 2.3.1.179). Catalysed by 3-oxoacyl-[acyl-carrier-protein] synthase II: Celf_2269.
* 3-Oxohexanoyl-[acp] <=> (3R)-3-Hydroxyhexanoyl-[acyl-carrier protein]. (3R)-3-Hydroxyhexanoyl-[acyl-carrier protein] + NADP+ <=> 3-Oxohexanoyl-[acp] + NADPH + H+ (R04953, EC 1.1.1.100). Catalysed by 3-oxoacyl-[acyl-carrier protein] reductase: Celf_2627, Celf_3195, Celf_3527.
* Hexanoyl-[acp] + Malonyl-[acyl-carrier protein] => 3-Oxooctanoyl-[acp]. Hexanoyl-[acp] + Malonyl-[acyl-carrier protein] <=> 3-Oxooctanoyl-[acp] + CO2 + Acyl-carrier protein (R04957, EC 2.3.1.179). Catalysed by 3-oxoacyl-[acyl-carrier-protein] synthase II: Celf_2269.
* 3-Oxooctanoyl-[acp] <=> (3R)-3-Hydroxyoctanoyl-[acyl-carrier protein]. (3R)-3-Hydroxyoctanoyl-[acyl-carrier protein] + NADP+ <=> 3-Oxooctanoyl-[acp] + NADPH + H+ (R04536, EC 1.1.1.100). Catalysed by 3-oxoacyl-[acyl-carrier protein] reductase: Celf_2627, Celf_3195, Celf_3527.
* Octanoyl-[acp] + Malonyl-[acyl-carrier protein] => 3-Oxodecanoyl-[acp]. Octanoyl-[acp] + Malonyl-[acyl-carrier protein] <=> 3-Oxodecanoyl-[acp] + CO2 + Acyl-carrier protein (R04960, EC 2.3.1.179). Catalysed by 3-oxoacyl-[acyl-carrier-protein] synthase II: Celf_2269.
* 3-Oxodecanoyl-[acp] <=> (3R)-3-Hydroxydecanoyl-[acyl-carrier protein]. (3R)-3-Hydroxydecanoyl-[acyl-carrier protein] + NADP+ <=> 3-Oxodecanoyl-[acp] + NADPH (R04534, EC 1.1.1.100). Catalysed by 3-oxoacyl-[acyl-carrier protein] reductase: Celf_2627, Celf_3195, Celf_3527.
* Decanoyl-[acp] + Malonyl-[acyl-carrier protein] => 3-Oxododecanoyl-[acp]. Decanoyl-[acp] + Malonyl-[acyl-carrier protein] <=> 3-Oxododecanoyl-[acp] + CO2 + Acyl-carrier protein (R04963, EC 2.3.1.179). Catalysed by 3-oxoacyl-[acyl-carrier-protein] synthase II: Celf_2269.
* 3-Oxododecanoyl-[acp] <=> (3R)-3-Hydroxydodecanoyl-[acyl-carrier protein]. (3R)-3-Hydroxydodecanoyl-[acyl-carrier protein] + NADP+ <=> 3-Oxododecanoyl-[acp] + NADPH + H+ (R04964, EC 1.1.1.100). Catalysed by 3-oxoacyl-[acyl-carrier protein] reductase: Celf_2627, Celf_3195, Celf_3527.
* Dodecanoyl-[acyl-carrier protein] + Malonyl-[acyl-carrier protein] => 3-Oxotetradecanoyl-[acp]. Dodecanoyl-[acyl-carrier protein] + Malonyl-[acyl-carrier protein] <=> 3-Oxotetradecanoyl-[acp] + CO2 + Acyl-carrier protein (R04726, EC 2.3.1.179). Catalysed by 3-oxoacyl-[acyl-carrier-protein] synthase II: Celf_2269.
* 3-Oxotetradecanoyl-[acp] <=> (3R)-3-Hydroxytetradecanoyl-[acyl-carrier protein]. (3R)-3-Hydroxytetradecanoyl-[acyl-carrier protein] + NADP+ <=> 3-Oxotetradecanoyl-[acp] + NADPH + H+ (R04566, EC 1.1.1.100). Catalysed by 3-oxoacyl-[acyl-carrier protein] reductase: Celf_2627, Celf_3195, Celf_3527.
* Tetradecanoyl-[acp] + Malonyl-[acyl-carrier protein] => 3-Oxohexadecanoyl-[acp]. Tetradecanoyl-[acp] + Malonyl-[acyl-carrier protein] <=> 3-Oxohexadecanoyl-[acp] + CO2 + Acyl-carrier protein (R04968, EC 2.3.1.179). Catalysed by 3-oxoacyl-[acyl-carrier-protein] synthase II: Celf_2269.
* 3-Oxohexadecanoyl-[acp] <=> (3R)-3-Hydroxypalmitoyl-[acyl-carrier protein]. (3R)-3-Hydroxypalmitoyl-[acyl-carrier protein] + NADP+ <=> 3-Oxohexadecanoyl-[acp] + NADPH + H+ (R04543, EC 1.1.1.100). Catalysed by 3-oxoacyl-[acyl-carrier protein] reductase: Celf_2627, Celf_3195, Celf_3527.
* Hexadecanoic acid => Palmitoyl-CoA. ATP + Hexadecanoic acid + CoA <=> AMP + Palmitoyl-CoA + Diphosphate (R01280, EC 6.2.1.3). Catalysed by long-chain-fatty-acid---CoA ligase: Celf_1439, Celf_2175, Celf_2635, Celf_2960.
* Acyl-[acyl-carrier protein] + Malonyl-[acyl-carrier protein] => 3-Oxoacyl-[acyl-carrier protein]. Acyl-[acyl-carrier protein] + Malonyl-[acyl-carrier protein] <=> 3-Oxoacyl-[acyl-carrier protein] + CO2 + Acyl-carrier protein (R02768, EC 2.3.1.179). Catalysed by 3-oxoacyl-[acyl-carrier-protein] synthase II: Celf_2269.
* 3-Oxoacyl-[acyl-carrier protein] <=> (3R)-3-Hydroxyacyl-[acyl-carrier protein]. (3R)-3-Hydroxyacyl-[acyl-carrier protein] + NADP+ <=> 3-Oxoacyl-[acyl-carrier protein] + NADPH + H+ (R02767, EC 1.1.1.100). Catalysed by 3-oxoacyl-[acyl-carrier protein] reductase: Celf_2627, Celf_3195, Celf_3527.
* Hexadecanoyl-[acp] + Malonyl-[acyl-carrier protein] => 3-Oxostearoyl-[acp]. Hexadecanoyl-[acp] + Malonyl-[acyl-carrier protein] <=> 3-Oxostearoyl-[acp] + Acyl-carrier protein + CO2 (R07762, EC 2.3.1.179). Catalysed by 3-oxoacyl-[acyl-carrier-protein] synthase II: Celf_2269.
* 3-Oxostearoyl-[acp] <=> (3R)-3-Hydroxyoctadecanoyl-[acyl-carrier protein]. 3-Oxostearoyl-[acp] + NADPH + H+ <=> (3R)-3-Hydroxyoctadecanoyl-[acyl-carrier protein] + NADP+ (R07763, EC 1.1.1.100). Catalysed by 3-oxoacyl-[acyl-carrier protein] reductase: Celf_2627, Celf_3195, Celf_3527.
* Long-chain fatty acid => Long-chain acyl-CoA. ATP + Long-chain fatty acid + CoA <=> AMP + Diphosphate + Long-chain acyl-CoA (R00390, EC 6.2.1.3). Catalysed by long-chain-fatty-acid---CoA ligase: Celf_1439, Celf_2175, Celf_2635, Celf_2960.

Other genes on the map:
* Celf_2268: phosphopantetheine-binding protein [K02078]

Modules complete in this genome:
* beta-Oxidation, acyl-CoA synthesis (M00086)
